EMBL GEMs Leptospira biflexa serovar Patoc strain Patoc 1 Paris: Nitrogen metabolism
Organism: Leptospira biflexa serovar Patoc strain Patoc 1 Paris
6 reactions and 4 genes.
The model file names no subsystems; reactions are grouped by the subsystem or pathway that their identifiers have in BiGG, VMH, KEGG or MetaCyc, so a group may be only a fragment of its pathway.

1. Carboxylic acid dissociation (H2CO3D)
   CO2 + H2O <-> Carbonic acid  (cytosol)
   Genes: WP_012388679.1

2. Nitrate reductase (Ubiquinol-8) (NO3R1bpp)
   Ubiquinol-8 [cytosol] + Nitrate [periplasm] -> Ubiquinone-8 [cytosol] + H2O [periplasm] + Nitrite [periplasm]

3. Nitrite Reductase (Ubiquinole-8, periplasm) (NTRIR3pp)
   3 Ubiquinol-8 [cytosol] + 2 H+ [periplasm] + Nitrite [periplasm] -> 3 Ubiquinone-8 [cytosol] + 2 H2O [periplasm] + Ammonium [periplasm]

4. Nitric oxide dioxygenase (NODOx), EC 1.14.12.17
   NADH + 2 Nitric oxide + 2 O2 -> H+ + NAD+ + 2 Nitrate  (cytosol)
   Genes: WP_012387906.1

5. Ferredoxin-nitrate reductase (NAR_syn), EC 1.7.7.2
   2 H+ + Nitrate + 2 Reduced ferredoxin -> H2O + Nitrite + 2 Oxidized ferredoxin  (cytosol)
   Genes: WP_012389702.1

6. Nitric Oxide reductase (cytochrome b) periplasmic (NORZpp)
   Menaquinol 8 [cytosol] + 2 Nitric oxide [periplasm] -> Menaquinone 8 [cytosol] + H2O [periplasm] + Nitrous oxide [periplasm]
   Genes: WP_012389880.1